Photosynthesis > photophosphorylation > Cytb6/f to PS-I electron carriers
Spirodela polyrhiza, MapMan bin assignment (MapMan store resource 545)

Identifier: 1.1.3
Parent bin: Photosynthesis > photophosphorylation
Child terms with annotated genes: Photosynthesis > photophosphorylation > Cytb6/f to PS-I electron carriers > plastocyanin copper-protein (PetE) (2); Photosynthesis > photophosphorylation > Cytb6/f to PS-I electron carriers > cytochrome hemoprotein (Cytc6a) (1)

Photosynthesis > photophosphorylation > Cytb6/f to PS-I electron carriers > plastocyanin copper-protein (PetE) (2):
spipo11g0039900 spipo16g0016800

Photosynthesis > photophosphorylation > Cytb6/f to PS-I electron carriers > cytochrome hemoprotein (Cytc6a) (1):
spipo5g0040000
